MapMan bin: Solute transport > primary active transport > ABC superfamily > ABC2 family
Species: Ceratophyllum demersum
Database: MapMan bin assignment (PLAZA 5.0)
Identifier: 24.1.3.2
Parent bin: Solute transport > primary active transport > ABC superfamily
Child terms with annotated genes: Solute transport > primary active transport > ABC superfamily > ABC2 family > subfamily ABCA transporter (6); Solute transport > primary active transport > ABC superfamily > ABC2 family > subfamily ABCG transporter (37)

Solute transport > primary active transport > ABC superfamily > ABC2 family > subfamily ABCA transporter (6):
- CDE05G1153
- CDE05G1297
- CDE05G2047
- CDE05G2711
- CDE05G0896
- CDE05G2488

Solute transport > primary active transport > ABC superfamily > ABC2 family > subfamily ABCG transporter (37):
- CDE05G2267
- CDE08G0302
- CDE01G0772
- CDE07G1383
- CDE04G0908
- CDE12G0735
- CDE02G4583
- CDE10G0140
- CDE01G0569
- CDE08G1474
- CDE02G0660
- CDE09G0033
- CDE06G0210
- CDE10G0777
- CDE11G0749
- CDE01G0384
- CDE06G1254
- CDE06G2824
- CDE02G2802
- CDE07G1630
- CDE09G0960
- CDE06G2763
- CDE02G2999
- CDE04G1053
- CDE06G1131
- CDE05G0448
- CDE02G3194
- CDE02G2848
- CDE08G1674
- CDE02G0816
- CDE07G0398
- CDE08G0944
- CDE07G1025
- CDE05G2504
- CDE04G1865
- CDE09G0685
- CDE04G1886
